# Ascorbate and aldarate metabolism - Halobacterium salinarum NRC-1
KEGG pathway hal00053
Organism: Halobacterium salinarum NRC-1 (Prokaryotes > Archaea > Methanobacteriota > Halobacterium)
The steps and any description are KEGG's general ones. This genome's genes are matched to them by orthology.
Class: Metabolism > Carbohydrate metabolism

Reactions:
- UDP-glucose => UDP-glucuronate. UDP-glucose + H2O + 2 NAD+ <=> UDP-glucuronate + 2 NADH + 2 H+ (R00286, EC 1.1.1.22). Catalysed by UDPglucose 6-dehydrogenase: ugd (VNG_0046G), udg1 (VNG_1048G).
- D-Glucuronolactone <=> D-Glucarate. D-Glucuronolactone + NAD+ + 2 H2O <=> D-Glucarate + NADH + H+ (R02957, EC 1.2.1.3). Catalysed by aldehyde dehydrogenase (NAD+): aldY2 (VNG_0771G), aldY1 (VNG_2513G).
- 2,5-Dioxopentanoate <=> 2-Oxoglutarate. 2,5-Dioxopentanoate + NADP+ + H2O <=> 2-Oxoglutarate + NADPH + H+ (R00264, EC 1.2.1.3). Catalysed by aldehyde dehydrogenase (NAD+): aldY2, aldY1.
